L-phenylalanine biosynthesis in Roseovarius azorensis

Class: Amino-acid biosynthesis. Proteins placed by automatic annotation (unreviewed entries).

Sub-pathway: phenylpyruvate from prephenate
Step 1 of 1: prephenate dehydratase (EC 4.2.1.51). Genes: SAMN05443999_106208 (A0A1H7RKK1)
  prephenate + H(+) = 3-phenylpyruvate + CO2 + H2O [RHEA:21648]
